Cellular respiration > oxidative phosphorylation > cytochrome c reductase complex > component QCR9
Gossypium hirsutum, MapMan bin assignment (PLAZA 5.0)

Identifier: 2.4.3.8
Parent bin: Cellular respiration > oxidative phosphorylation > cytochrome c reductase complex

Genes assigned to this bin (6):
- Gohir.A01G138200
- Gohir.A01G206400
- Gohir.A09G139300
- Gohir.D01G127900
- Gohir.D01G195800
- Gohir.D09G135300
